Organism: Shewanella oneidensis MR-1, genome GCF_000146165.2 (Gammaproteobacteria); 2 of 2 orthologous groups of one pathway present.

- AdhE, Succinate-semialdehyde dehydrogenase (COG1012; EC 1.2.1.16): SO_RS02945 (WP_011070949.1, 487 aa), SO_RS05915 (WP_011071494.1, 482 aa), SO_RS07745 (WP_011071828.1, 499 aa), SO_RS09825 (WP_011072193.1, 866 aa), SO_RS16340 (WP_011073337.1, 498 aa), SO_RS17180 (WP_011073478.1, 474 aa), SO_RS20785 (WP_011074108.1, 506 aa)
- PutA, Proline dehydrogenase (COG0506; EC 1.5.5.2): SO_RS17585 (WP_193378418.1, 1064 aa)

Pathway or system: Proline degradation.
